Organism: Schistosoma mattheei. Proteins placed by automatic annotation (unreviewed entries).

Other members. Genes: SMTD_LOCUS19294 (A0A183PY58)

Pathway: L-lysine degradation via saccharopine pathway (amino-acid degradation) in Schistosoma mattheei.
